Gluconeogenesis in Chromobacterium alticapitis

Class: Carbohydrate biosynthesis. Proteins placed by automatic annotation (unreviewed entries).

Member: pyruvate, water dikinase (EC 2.7.9.2). Genes: C2I19_07710 (A0A2S5DHI6)
  pyruvate + ATP + H2O = phosphoenolpyruvate + AMP + phosphate + 2 H(+) [RHEA:11364]
Member: glucose-6-phosphate isomerase (EC 5.3.1.9). Genes: pgi (C2I19_11765, A0A2S5DFR3), pgi (C2I19_04345, A0A2S5DIY9)
  alpha-D-glucose 6-phosphate = beta-D-fructose 6-phosphate [RHEA:11816]
Member: triose-phosphate isomerase (EC 5.3.1.1). Genes: tpiA (C2I19_10240, A0A2S5DGR4)
  D-glyceraldehyde 3-phosphate = dihydroxyacetone phosphate [RHEA:18585]
